Organism: Solanum lycopersicum
Source: MapMan bin assignment (MapMan store resource 539)

Genes assigned to this bin (1):
- Solyc05g050960

MapMan bin: Cell division > meiotic recombination > DNA strand exchange > RAD51c-XRCC3 accessory DSB repair heterodimer > component RAD51C
Identifier: 13.3.4.3.1
Parent bin: Cell division > meiotic recombination > DNA strand exchange > RAD51c-XRCC3 accessory DSB repair heterodimer
